Organism: Candidozyma duobushaemuli. Proteins placed by automatic annotation (unreviewed entries).

Sub-pathway: GMP from XMP (L-Gln route)
Step 1 of 1: GMP synthase (glutamine-hydrolyzing) (EC 6.3.5.2). Genes: CXQ87_004263 (A0A2V1ADG0)
  XMP + L-glutamine + ATP + H2O = GMP + L-glutamate + AMP + diphosphate + 2 H(+) [RHEA:11680]

Pathway: GMP biosynthesis (purine metabolism) in Candidozyma duobushaemuli.
